Exchange and demand reactions in Bacillus azotoformans LMG 9581
Subsystem of EMBL GEMs Bacillus azotoformans LMG 9581, a genome-scale metabolic model of Bacillus azotoformans LMG 9581. It holds 163 reactions.

Boundary reactions, extracellular space, both ways: (S)-Propane-1,2-diol; H2O; 1,3-Propanediol; Meso-2,6-Diaminoheptanedioate; H+; 2-Phosphoglycolate; L-Leucine; 3-Methylbutanoic acid; L-alanine-D-glutamate-meso-2,6-diaminoheptanedioate; 4-Hydroxybenzaldehyde; 4-Hydroxy-benzyl alcohol; 4-Hydroxybenzoate; L-Alanine; Chloride; L-alanine-D-glutamate-meso-2,6-diaminoheptanedioate-D-alanine; 5-Methylthio-D-ribose; L-Arabinose; L Arabinitol; Acetaldehyde; Acetate; Choline; Phosphate; Riboflavin; Ammonium; L-Malate; D-Alanyl-D-alanine; L-Asparagine; D-Alanine; L-Glutamine; Glycine; L-Serine; L-Threonine; L-Arginine; Allantoin; Cys-Gly; Maltose; Maltotriose; N-Acetyl-D-glucosamine(anhydrous)N-Acetylmuramic acid; Fe3+; L-Lysine; L-Aspartate; Potassium; L-Proline; Beta-Alanine; Methanol; Butanesulfonate; Butyrate (n-C4:0); Benzaldehyde; Benzoate; Calcium; 1,5-Diaminopentane; Citrate; Magnesium; Mn2+; Co2+; Zinc; Succinate; Formate; Oxalate; CO2; P-Cresol; L-Carnitine; Cytosine; Cu2+; O2; L-Glutamate; Cytidine; Decanoate (n-C10:0); Deoxycytidine; Deoxyribose; D-Serine; D-Galacturonate; Ethanolamine; Ethanol; H2; Fe2+; Enterochelin; Fe-enterobactin; Fumarate; D-Galactose; L-Galactonate; Galactitol; Reduced glutathione; D-Glucuronate; Glycine betaine; Glycerol; Oxidized glutathione; Hydrogen peroxide; Guanine; Hydrogen sulfide; Protoheme; Hexanesulfonate; 4-Hydroxyphenylacetate; Hypoxanthine; Taurine; Isocitrate; L-Isoleucine; Indole; Myo-Inositol; L-alanine-L-glutamate; L-Cysteate; L-Lactate; D-Malate; Two linked disacharide pentapeptide murein units (uncrosslinked, middle of chain); Two disacharide linked murein units, pentapeptide crosslinked tetrapeptide (A2pm->D-ala) (middle of chain); Two disacharide linked murein units, pentapeptide corsslinked tripeptide (A2pm->A2pm) (middle of chain); Three linked disacharide pentapeptide murein units (uncrosslinked, middle of chain); Three disacharide linked murein units (pentapeptide crosslinked tetrapeptide (A2pm->D-ala) tetrapeptide corsslinked tetrapeptide (A2pm->D-ala)) (middle of chain); Two disacharide linked murein units, tetrapeptide corsslinked tetrapeptide (A2pm->D-ala) (middle of chain); Three disacharide linked murein units (tetrapeptide crosslinked tetrapeptide (A2pm->D-ala) & tetrapeptide corsslinked tetrapeptide (A2pm->D-ala)) (middle of chain); Two linked disacharide pentapeptide and tetrapeptide murein units (uncrosslinked, middle of chain); Two linked disacharide tetrapeptide murein units (uncrosslinked, middle of chain); Two linked disacharide tetrapeptide and tripeptide murein units (uncrosslinked, middle of chain); Two linked disacharide pentapeptide and tripeptide murein units (uncrosslinked, middle of chain); L-Methionine; L Methionine S oxide; L methionine R oxide; Molybdate; Undecaprenyl-diphospho-N-acetylmuramoyl-(N-acetylglucosamine)-L-ala-D-glu-meso-2,6-diaminopimeloyl-D-ala-D-ala; Undecaprenyl diphosphate; Methanesulfonate; Nitrogen; Nitrite; Nitrate; Nitric oxide; Uridine; Oxaloacetate; Undecaprenyl diphosphate galactose-rhamnose-mannose-abequose-acetyl; Octanoate (n-C8:0); L Ornithine; Orotate; Phenylacetic acid; (R)-Pantothenate; Propionate (n-C3:0); Putrescine; Pullulan (n=1200 repeat units, alpha-1,4 and alph-1,6 bounds); Pyruvate; Sulfate; Urate; L-Tryptophan; L-Valine; Raffinose; Spermidine; Urea; D-Ribose; Salmochelin-S4-Fe-III; Salmochelin-S4; D-Sorbitol; Shikimate; Sulfite.
Boundary reactions, extracellular space, both ways: Sulfur; Sucrose; L-tartrate; Thiamin; Thymidine; Toluene; Thiosulfate; Uracil; Xanthine.
Boundary reactions, cytosol, leaves the system: 4-Hydroxy-benzyl alcohol; Bis-molybdopterin guanine dinucleotide; 4-hydroxy-5-methyl-3(2H)-furanone; Siroheme.